Hydrogen sulfide biosynthesis in Pelistega europaea

Class: Sulfur metabolism. Proteins placed by automatic annotation (unreviewed entries).

Sub-pathway: hydrogen sulfide from sulfite (NADPH route)
Step 1 of 1: assimilatory sulfite reductase (NADPH) (EC 1.8.1.2). Genes: cysI (HKX40_02085, A0A7Y4L8L5)
  hydrogen sulfide + 3 NADP(+) + 3 H2O = sulfite + 3 NADPH + 4 H(+) [RHEA:13801]
